PpGpp biosynthesis in Marinobacter halophilus

Class: Purine metabolism. Proteins placed by automatic annotation (unreviewed entries).

Sub-pathway: ppGpp from GDP
Step 1 of 1: guanosine-3',5'-bis(diphosphate) 3'-diphosphatase (EC 3.1.7.2). Genes: C7H08_02490 (A0A2T1KK02)
  guanosine 3',5'-bis(diphosphate) + H2O = GDP + diphosphate + H(+) [RHEA:14253]
